# Protein biosynthesis > translation initiation > Pre-Initiation Complex (PIC) module > eIF3 mRNA-to-PIC binding complex > component eIF3e

Organism: Oryza alta
Source: MapMan bin assignment (PLAZA 5.0)

Genes assigned to this bin (6):
GWHGAZTO044047, GWHGAZTO090298, GWHGAZTO089872, GWHGAZTO044050, GWHGAZTO042626, GWHGAZTO042208

Identifier: 17.4.1.3.5
Parent bin: Protein biosynthesis > translation initiation > Pre-Initiation Complex (PIC) module > eIF3 mRNA-to-PIC binding complex
